UDP-alpha-D-xylose biosynthesis in Rhabdornis inornatus

Class: Nucleotide-sugar biosynthesis. Proteins placed by automatic annotation (unreviewed entries).

Sub-pathway: UDP-alpha-D-xylose from UDP-alpha-D-glucuronate
Step 1 of 1: UDP-glucuronate decarboxylase (EC 4.1.1.35). Genes: Uxs1 (RHAINO_R01038, A0A7K9LMY1)
  UDP-alpha-D-glucuronate + H(+) = UDP-alpha-D-xylose + CO2 [RHEA:23916]
